D-gluconate degradation in Callorhinus ursinus

Class: Carbohydrate acid metabolism. Proteins placed by automatic annotation (unreviewed entries).

Member: gluconokinase (EC 2.7.1.12). Genes: IDNK (A0A3Q7MKE7)
  D-gluconate + ATP = 6-phospho-D-gluconate + ADP + H(+) [RHEA:19433]
